Pathway: Fructose and mannose metabolism - Mycobacterium gallinarum
KEGG pathway mgau00051
Organism: Mycobacterium gallinarum (Prokaryotes > Bacteria > Actinomycetota > Mycobacterium)
The steps and any description are KEGG's general ones. This genome's genes are matched to them by orthology.
Class: Metabolism > Carbohydrate metabolism

GDP-Man biosynthesis, Fru-6P => GDP-Man (module M01000, complete in this genome)
1. D-Fructose 6-phosphate <=> D-Mannose 6-phosphate. D-Mannose 6-phosphate <=> D-Fructose 6-phosphate (R00772, EC 5.3.1.8). Catalysed by mannose-6-phosphate isomerase: manA (MGALJ_57820).
2. D-Mannose 6-phosphate <=> D-Mannose 1-phosphate (R01818, EC 5.4.2.8). Catalysed by phosphomannomutase: MGALJ_57130, manB (MGALJ_57800).
3. D-Mannose 1-phosphate => GDP-mannose. GTP + D-Mannose 1-phosphate <=> Diphosphate + GDP-mannose (R00885, EC 2.7.7.13). Catalysed by mannose-1-phosphate guanylyltransferase: MGALJ_57730.

Further reactions
* D-Fructose => D-Fructose 6-phosphate. ATP + D-Fructose <=> ADP + D-Fructose 6-phosphate (R00760, EC 2.7.1.4). Catalysed by fructokinase: MGALJ_34410.
* D-Fructose 6-phosphate => D-Fructose 1,6-bisphosphate. ATP + D-Fructose 6-phosphate <=> ADP + D-Fructose 1,6-bisphosphate (R00756, EC 2.7.1.11). Catalysed by 6-phosphofructokinase 2: pfkB (MGALJ_01530); ATP-dependent phosphofructokinase / diphosphate-dependent phosphofructokinase: pfkA (MGALJ_05570).
* D-Fructose 1,6-bisphosphate => D-Fructose 6-phosphate. D-Fructose 1,6-bisphosphate + H2O <=> D-Fructose 6-phosphate + Orthophosphate (R00762, EC 3.1.3.11). Catalysed by fructose-1,6-bisphosphatase II: glpX (MGALJ_31330).
* D-Fructose 6-phosphate <=> D-Fructose 1,6-bisphosphate. Diphosphate + D-Fructose 6-phosphate <=> Orthophosphate + D-Fructose 1,6-bisphosphate (R00764, EC 2.7.1.90). Catalysed by ATP-dependent phosphofructokinase / diphosphate-dependent phosphofructokinase: pfkA.
* D-Fructose 1,6-bisphosphate <=> D-Glyceraldehyde 3-phosphate. D-Fructose 1,6-bisphosphate <=> Glycerone phosphate + D-Glyceraldehyde 3-phosphate (R01068, EC 4.1.2.13). Catalysed by fructose-bisphosphate aldolase, class I: MGALJ_19300; fructose-bisphosphate aldolase, class II: fbaA (MGALJ_49160).
* D-Glyceraldehyde 3-phosphate <=> Glycerone phosphate (R01015, EC 5.3.1.1). Catalysed by triosephosphate isomerase (TIM): tpiA (MGALJ_12030).
* D-Fructose 1-phosphate <=> Glycerone phosphate + D-Glyceraldehyde (R02568, EC 4.1.2.13). Catalysed by fructose-bisphosphate aldolase, class I: MGALJ_19300; fructose-bisphosphate aldolase, class II: fbaA.
* D-Fructose 1-phosphate => D-Fructose 1,6-bisphosphate. ATP + D-Fructose 1-phosphate <=> ADP + D-Fructose 1,6-bisphosphate (R13203, EC 2.7.1.56). Catalysed by 1-phosphofructokinase: MGALJ_46020.
* D-Fructose => D-Fructose 1-phosphate. Protein N(pi)-phospho-L-histidine + D-Fructose <=> Protein histidine + D-Fructose 1-phosphate (R03232, EC 2.7.1.202). Catalysed by fructose PTS system EIIBC or EIIC component: MGALJ_46010.
* D-Sorbitol <=> D-Fructose. D-Sorbitol + NAD+ <=> D-Fructose + NADH + H+ (R00875, EC 1.1.1.14). Catalysed by L-iditol 2-dehydrogenase: MGALJ_34390.
* L-Fuculose 1-phosphate => (S)-Lactaldehyde + Glycerone phosphate. L-Fuculose 1-phosphate <=> Glycerone phosphate + (S)-Lactaldehyde (R02262, EC 4.1.2.17). Catalysed by L-fuculose-phosphate aldolase: fucA (MGALJ_55280).
* D-Allose 6-phosphate <=> D-Allulose 6-phosphate (R09030, EC 5.3.1.6). Catalysed by ribose 5-phosphate isomerase B: MGALJ_24310.
* Mannitol <=> D-Fructose. Mannitol + NAD+ <=> D-Fructose + NADH + H+ (R00868, EC 1.1.1.67). Catalysed by mannitol 2-dehydrogenase: MGALJ_34400.

Modules complete in this genome
* GDP-Man biosynthesis, Fru-6P => GDP-Man (M01000)
